# Protein translocation > endoplasmic reticulum > co-translational insertion system > Sec61 subcomplex > subunit beta

Organism: Populus trichocarpa
Source: MapMan bin assignment (PLAZA 5.0)

Genes assigned to this bin (3):
- LOC18105174 (protein transport protein Sec61 subunit beta)
- LOC7453947 (protein transport protein Sec61 subunit beta)
- LOC18101968 (protein transport protein Sec61 subunit beta)

Identifier: 23.3.1.3.2
Parent bin: Protein translocation > endoplasmic reticulum > co-translational insertion system > Sec61 subcomplex
